Protein modification > glycosylation > O-linked glycosylation > hydroxyproline O-linked glycosylation > hydroxyproline-O-arabinosyltransferase (HPAT)
Micromonas commoda, MapMan bin assignment (PLAZA 5.0)

Identifier: 18.1.2.1.1
Parent bin: Protein modification > glycosylation > O-linked glycosylation > hydroxyproline O-linked glycosylation

Genes assigned to this bin (4):
MCO05G056, MCO09G371, MCO15G242, MCO16G340
